L-valine degradation in Streptomyces boncukensis

Class: Amino-acid degradation. Proteins placed by automatic annotation (unreviewed entries).

Member: valine dehydrogenase (NAD(+)) (EC 1.4.1.23). Genes: G5C65_04470 (A0A6G4WT17)
  L-valine + NAD(+) + H2O = 3-methyl-2-oxobutanoate + NH4(+) + NADH + H(+) [RHEA:30763]
